Organism: Candidatus Providencia siddallii. Proteins placed by automatic annotation (unreviewed entries).

Sub-pathway: 1-deoxy-D-xylulose 5-phosphate from D-glyceraldehyde 3-phosphate and pyruvate
Step 1 of 1: 1-deoxy-D-xylulose-5-phosphate synthase (EC 2.2.1.7). Genes: dxs (SOFFGTOCOR_0130, A0A0M6W9G1)
  D-glyceraldehyde 3-phosphate + pyruvate + H(+) = 1-deoxy-D-xylulose 5-phosphate + CO2 [RHEA:12605]

Pathway: 1-deoxy-D-xylulose 5-phosphate biosynthesis (metabolic intermediate biosynthesis) in Candidatus Providencia siddallii.
